MapMan bin: RNA processing > pre-mRNA splicing > U2-type-intron-specific major spliceosome > U5 small nuclear ribonucleoprotein particle (snRNP) > protein factor (PRPF8/SUS2)
Species: Salvia bowleyana
Database: MapMan bin assignment (PLAZA 5.0)
Identifier: 16.2.1.4.4
Parent bin: RNA processing > pre-mRNA splicing > U2-type-intron-specific major spliceosome > U5 small nuclear ribonucleoprotein particle (snRNP)

Genes assigned to this bin (2):
- SalBow6G3017
- SalBow6G5900
